Purine and Pyrimidine Biosynthesis in Geobacillus icigianus G1w1
Subsystem of EMBL GEMs Geobacillus icigianus G1w1, a genome-scale metabolic model of Geobacillus icigianus G1w1. It holds 17 reactions and 18 genes.
The model file names no subsystems; reactions are grouped by the subsystem or pathway that their identifiers have in BiGG, VMH, KEGG or MetaCyc, so a group may be only a fragment of its pathway.

- L-Aspartate + GTP + IMP -> N6-(1,2-Dicarboxyethyl)-AMP + GDP + 2 H+ + Phosphate in the cytosol. Adenylosuccinate synthase (EC 6.3.4.4), encoded by WP_033017903.1.
- N6-(1,2-Dicarboxyethyl)-AMP <-> AMP + Fumarate in the cytosol. Adenylsuccinate lyase (EC 4.3.2.2), encoded by WP_033018443.1.
- (S)-2-[5-Amino-1-(5-phospho-D-ribosyl)imidazole-4-carboxamido]succinate <-> 5-Amino-1-(5-Phospho-D-ribosyl)imidazole-4-carboxamide + Fumarate in the cytosol. Adenylosuccinate lyase (EC 4.3.2.2), encoded by WP_033018443.1.
- 10-Formyltetrahydrofolate + 5-Amino-1-(5-Phospho-D-ribosyl)imidazole-4-carboxamide <-> 5-Formamido-1-(5-phospho-D-ribosyl)imidazole-4-carboxamide + 5,6,7,8-Tetrahydrofolate in the cytosol. Phosphoribosylaminoimidazolecarboxamide formyltransferase (EC 2.1.2.3), encoded by WP_033018434.1.
- 10-Formyltetrahydrofolate + N1-(5-Phospho-D-ribosyl)glycinamide <-> N2-Formyl-N1-(5-phospho-D-ribosyl)glycinamide + H+ + 5,6,7,8-Tetrahydrofolate in the cytosol. Phosphoribosylglycinamide formyltransferase (EC 2.1.2.2), encoded by WP_033018435.1.
- L-Aspartate + Carbamoyl phosphate -> N-Carbamoyl-L-aspartate + H+ + Phosphate in the cytosol. Aspartate carbamoyltransferase (EC 2.1.3.2), encoded by WP_033022270.1.
- (S)-Dihydroorotate + H2O <-> N-Carbamoyl-L-aspartate + H+ in the cytosol. Dihydroorotase (EC 3.5.2.3), encoded by WP_033022273.1.
- ATP + L-Glutamine + H2O + UTP -> ADP + CTP + L-Glutamate + 2 H+ + Phosphate in the cytosol. CTP synthase (glutamine) (EC 6.3.4.2), encoded by WP_033021911.1.
- (S)-Dihydroorotate + O2 -> Hydrogen peroxide + Orotate in the cytosol. Dihydoorotic acid dehydrogenase  irreversible (EC 1.3.99.11), encoded by WP_033022282.1 and WP_033022284.1.
- Orotidine 5'-phosphate + Diphosphate <-> Orotate + 5-Phospho-alpha-D-ribose 1-diphosphate in the cytosol. Orotate phosphoribosyltransferase (EC 2.4.2.10), encoded by WP_033022290.1.
- L-Glutamine + H2O + 5-Phospho-alpha-D-ribose 1-diphosphate -> L-Glutamate + Diphosphate + 5-Phospho-beta-D-ribosylamine in the cytosol. Glutamine phosphoribosyldiphosphate amidotransferase (EC 2.4.2.14), encoded by WP_033018437.1.
- ATP + Glycine + 5-Phospho-beta-D-ribosylamine <-> ADP + N1-(5-Phospho-D-ribosyl)glycinamide + H+ + Phosphate in the cytosol. Phosphoribosylglycinamide synthase (EC 6.3.4.13), encoded by WP_033018433.1.
- H2O + IMP + NAD+ -> H+ + NADH + Xanthosine 5'-phosphate in the cytosol. IMP dehydrogenase (EC 1.1.1.205), encoded by WP_033018346.1 or WP_033018691.1.
- ATP + L-Glutamine + H2O + Xanthosine 5'-phosphate -> AMP + L-Glutamate + GMP + 2 H+ + Diphosphate in the cytosol. GMP synthase (EC 6.3.5.2), encoded by WP_033020056.1.
- DATP + GMP <-> DADP + GDP in the cytosol. Guanylate kinase  GMPdATP (EC 2.7.4.8), encoded by WP_033017960.1.
- H+ + Orotidine 5'-phosphate -> CO2 + UMP in the cytosol. Orotidine-5'-phosphate decarboxylase (EC 4.1.1.23), encoded by WP_033022286.1.
- 5-amino-1-(5-phospho-D-ribosyl)imidazole-4-carboxylate + L-Aspartate + ATP -> (S)-2-[5-Amino-1-(5-phospho-D-ribosyl)imidazole-4-carboxamido]succinate + ADP + H+ + Phosphate in the cytosol. Phosphoribosylaminoimidazolesuccinocarboxamide synthase (EC 6.3.2.6), encoded by WP_033018441.1.